Glycolysis in Vespula germanica

Class: Carbohydrate degradation. Proteins placed by automatic annotation (unreviewed entries).

Sub-pathway: D-glyceraldehyde 3-phosphate and glycerone phosphate from D-glucose
Step 1 of 4: hexokinase (EC 2.7.1.1); glucokinase (EC 2.7.1.2); mannokinase (EC 2.7.1.7). Genes: HZH68_009879 (A0A834JW59), HZH68_002764 (A0A834NN04)
  D-glucose + ATP = D-glucose 6-phosphate + ADP + H(+) [RHEA:17825]
  a D-hexose + ATP = a D-hexose 6-phosphate + ADP + H(+) [RHEA:22740]
  D-fructose + ATP = D-fructose 6-phosphate + ADP + H(+) [RHEA:16125]
  D-mannose + ATP = D-mannose 6-phosphate + ADP + H(+) [RHEA:11028]
Step 2 of 4: glucose-6-phosphate isomerase (EC 5.3.1.9). Genes: pgi (HZH68_016582, A0A834J326)
  alpha-D-glucose 6-phosphate = beta-D-fructose 6-phosphate [RHEA:11816]
Step 3 of 4: 6-phosphofructokinase (EC 2.7.1.11). Genes: HZH68_008715 (A0A834JZG4)
  beta-D-fructose 6-phosphate + ATP = beta-D-fructose 1,6-bisphosphate + ADP + H(+) [RHEA:16109]
Step 4 of 4: fructose-bisphosphate aldolase (EC 4.1.2.13). Genes: HZH68_008021 (A0A834K2Z2), HZH68_008022 (A0A834K401)
  beta-D-fructose 1,6-bisphosphate = D-glyceraldehyde 3-phosphate + dihydroxyacetone phosphate [RHEA:14729]

Sub-pathway: D-glyceraldehyde 3-phosphate from glycerone phosphate
Step 1 of 1: triose-phosphate isomerase (EC 5.3.1.1). Genes: HZH68_011908 (A0A834JK75)
  D-glyceraldehyde 3-phosphate = dihydroxyacetone phosphate [RHEA:18585]

Sub-pathway: pyruvate from D-glyceraldehyde 3-phosphate
Step 1 of 5: glyceraldehyde-3-phosphate dehydrogenase (phosphorylating) (EC 1.2.1.12); glyceraldehyde-3-phosphate dehydrogenase (NAD(P)(+)) (phosphorylating) (EC 1.2.1.59). Genes: HZH68_007036 (A0A834K8M2)
  D-glyceraldehyde 3-phosphate + phosphate + NAD(+) = (2R)-3-phospho-glyceroyl phosphate + NADH + H(+) [RHEA:10300]
Step 2 of 5: phosphoglycerate kinase (EC 2.7.2.3). Genes: HZH68_001355 (A0A834NVC7)
  (2R)-3-phosphoglycerate + ATP = (2R)-3-phospho-glyceroyl phosphate + ADP [RHEA:14801]
Step 5 of 5: pyruvate kinase (EC 2.7.1.40). Genes: HZH68_015901 (A0A834J4L7), HZH68_015902 (A0A834J5M0)
  pyruvate + ATP = phosphoenolpyruvate + ADP + H(+) [RHEA:18157]

Not placed at a step:
Other members. Genes: HZH68_013015 (A0A834JFJ1), HZH68_010817 (A0A834JSL8)
